# DNA replication - Halalkaliarchaeum sp. AArc-CO
KEGG pathway haaa03030
Organism: Halalkaliarchaeum sp. AArc-CO (Prokaryotes > Archaea > Methanobacteriota > Halalkaliarchaeum)
Projected from a reference pathway through KEGG orthologs, so not all of it need apply to this organism.
Class: Genetic Information Processing > Replication and repair

[Genes]
dnaG (AArcCO_3038): DNA primase (bacterial type) [K02316; EC 2.7.7.101]
rnhA (AArcCO_0070): Ribonuclease HI [K03469; EC 3.1.26.4]
rnhB (AArcCO_1949): Ribonuclease HII [K03470; EC 3.1.26.4]
lig (AArcCO_2903): NAD-dependent DNA ligase [K01972; EC 6.5.1.2]
polB2 (AArcCO_4072): DNA polymerase PolB2, inactivated [K02319; EC 2.7.7.7]
hys2 (AArcCO_0003): Archaeal DNA polymerase II, small subunit/DNA polymerase delta, subunit B [K02323; EC 2.7.7.7]
AArcCO_0143: Archaeal DNA polymerase II, large subunit [K02322; EC 2.7.7.7]
mcm2 (AArcCO_0028): putative ATPase involved in replication control,Cdc46/Mcm family [K10726; EC 5.6.2.3]
pri1 (AArcCO_0986): Eukaryotic-type DNA primase, catalytic (small) subunit [K02683; EC 2.7.7.102]
pri2 (AArcCO_2886): Eukaryotic-type DNA primase, large subunit [K18882]
rpa1-2 (AArcCO_0163): ssDNA-binding replication factor A, large subunit [K07466]
dnaN (AArcCO_3063): DNA polymerase sliding clamp subunit [K04802]
holB2 (AArcCO_0338): ATPase involved in DNA replication HolB, small subunit [K04801]
holB (AArcCO_0289): ATPase involved in DNA replication HolB, large subunit [K04800]
AArcCO_0465: UvrD/REP helicase [K10742; EC 5.6.2.3, 3.1.-.-]
fen1 (AArcCO_1602): 5'-3' exonuclease [K04799; EC 3.1.-.-]
